# Chromatin organisation > nucleosome remodeling > ISWI chromatin remodeling complexes

Organism: Capsicum annuum
Source: MapMan bin assignment (PLAZA 5.0)

Chromatin organisation > nucleosome remodeling > ISWI chromatin remodeling complexes > shared ATPase component (CHR11/CHR17) (2):
- CAN.G256.14
- CAN.G580.12

Chromatin organisation > nucleosome remodeling > ISWI chromatin remodeling complexes > ISWI-CDM complex (4):
- CAN.G588.81
- CAN.G633.5
- CAN.G644.40
- CAN.G919.4

Chromatin organisation > nucleosome remodeling > ISWI chromatin remodeling complexes > ISWI-CRA complex (5):
CAN.G1418.4, CAN.G1721.2, CAN.G209.1, CAN.G529.57, CAN.G874.6

Chromatin organisation > nucleosome remodeling > ISWI chromatin remodeling complexes > ISWI-CDD complex (4):
CAN.G1156.53, CAN.G23.15, CAN.G990.1, CAN.G999.18

Identifier: 12.4.2
Parent bin: Chromatin organisation > nucleosome remodeling
Child terms with annotated genes: Chromatin organisation > nucleosome remodeling > ISWI chromatin remodeling complexes > shared ATPase component (CHR11/CHR17) (2); Chromatin organisation > nucleosome remodeling > ISWI chromatin remodeling complexes > ISWI-CDM complex (4); Chromatin organisation > nucleosome remodeling > ISWI chromatin remodeling complexes > ISWI-CRA complex (5); Chromatin organisation > nucleosome remodeling > ISWI chromatin remodeling complexes > ISWI-CDD complex (4)
